Isopentenyl diphosphate biosynthesis via DXP pathway in Boudabousia marimammalium

Class: Isoprenoid biosynthesis. Proteins placed by automatic annotation (unreviewed entries).

Sub-pathway: isopentenyl diphosphate from 1-deoxy-D-xylulose 5-phosphate
Step 1 of 6: 1-deoxy-D-xylulose-5-phosphate reductoisomerase (EC 1.1.1.267). Genes: dxr (BM477_04285, A0A1Q5PNT6)
  2-C-methyl-D-erythritol 4-phosphate + NADP(+) = 1-deoxy-D-xylulose 5-phosphate + NADPH + H(+) [RHEA:13717]
Step 2 of 6: 2-C-methyl-D-erythritol 4-phosphate cytidylyltransferase (EC 2.7.7.60). Genes: ispD (BM477_05395, A0A1Q5PM89)
  2-C-methyl-D-erythritol 4-phosphate + CTP + H(+) = 4-CDP-2-C-methyl-D-erythritol + diphosphate [RHEA:13429]
Step 3 of 6: 4-(cytidine 5'-diphospho)-2-C-methyl-D-erythritol kinase (EC 2.7.1.148). Genes: ispE (BM477_02595, A0A1Q5PS73)
  4-CDP-2-C-methyl-D-erythritol + ATP = 4-CDP-2-C-methyl-D-erythritol 2-phosphate + ADP + H(+) [RHEA:18437]
Step 4 of 6: 2-C-methyl-D-erythritol 2,4-cyclodiphosphate synthase (EC 4.6.1.12). Genes: ispF (BM477_07125, A0A1Q5PKG8)
  4-CDP-2-C-methyl-D-erythritol 2-phosphate = 2-C-methyl-D-erythritol 2,4-cyclic diphosphate + CMP [RHEA:23864]
Step 5 of 6: (E)-4-hydroxy-3-methylbut-2-enyl-diphosphate synthase (flavodoxin) (EC 1.17.7.3). Genes: ispG (BM477_04275, A0A1Q5PPC7)
  (2E)-4-hydroxy-3-methylbut-2-enyl diphosphate + oxidized [flavodoxin] + H2O + 2 H(+) = 2-C-methyl-D-erythritol 2,4-cyclic diphosphate + reduced [flavodoxin] [RHEA:43604]
Step 6 of 6: 4-hydroxy-3-methylbut-2-enyl diphosphate reductase (EC 1.17.7.4). Genes: ispH (BM477_02390, A0A1Q5PRY1)
  dimethylallyl diphosphate + 2 oxidized [2Fe-2S]-[ferredoxin] + H2O = (2E)-4-hydroxy-3-methylbut-2-enyl diphosphate + 2 reduced [2Fe-2S]-[ferredoxin] + 2 H(+) [RHEA:24825]
  isopentenyl diphosphate + 2 oxidized [2Fe-2S]-[ferredoxin] + H2O = (2E)-4-hydroxy-3-methylbut-2-enyl diphosphate + 2 reduced [2Fe-2S]-[ferredoxin] + 2 H(+) [RHEA:24488]
